Peptidoglycan biosynthesis - Streptomyces nigra
KEGG pathway snz00550
Organism: Streptomyces nigra (Prokaryotes > Bacteria > Actinomycetota > Streptomyces)
Projected from a reference pathway through KEGG orthologs, so not all of it need apply to this organism.
Only part of this genome's gene assignments is listed here.
Class: Metabolism > Glycan biosynthesis and metabolism

Peptidoglycan is a macromolecule made of long aminosugar strands cross-linked by short peptides. It forms the cell wall in bacteria surrounding the cytoplasmic membrane. The glycan strands are typically comprised of repeating N-acetylglucosamine (GlcNAc) and N-acetylmuramic acid (MurNAc) disaccharides. Each MurNAc is linked to a peptide of three to five amino acid residues. Disaccharide subunits are first assembled on the cytoplasmic side of the bacterial membrane on a polyisoprenoid anchor (lipid I and II). Polymerization of disaccharide subunits by transglycosylases and cross-linking of glycan strands by transpeptidases occur on the other side of the membrane. Bacterial cell wall biosynthesis inhibitors form a major class of antibiotics.

Reactions:
* UDP-N-acetyl-alpha-D-glucosamine => UDP-N-acetyl-3-(1-carboxyvinyl)-D-glucosamine. Phosphoenolpyruvate + UDP-N-acetyl-alpha-D-glucosamine <=> UDP-N-acetyl-3-(1-carboxyvinyl)-D-glucosamine + Orthophosphate (R00660, EC 2.5.1.7). Catalysed by UDP-N-acetylglucosamine 1-carboxyvinyltransferase: murA (DC008_13035), DC008_26890.
* UDP-N-acetyl-3-(1-carboxyvinyl)-D-glucosamine => UDP-N-acetylmuramate. UDP-N-acetylmuramate + NAD+ <=> UDP-N-acetyl-3-(1-carboxyvinyl)-D-glucosamine + NADH + H+ (R03191, EC 1.3.1.98). Catalysed by UDP-N-acetylmuramate dehydrogenase: DC008_20660.
* UDP-N-acetylmuramate => UDP-N-acetylmuramoyl-L-alanine. ATP + UDP-N-acetylmuramate + L-Alanine <=> ADP + Orthophosphate + UDP-N-acetylmuramoyl-L-alanine (R03193, EC 6.3.2.8). Catalysed by UDP-N-acetylmuramate--alanine ligase: DC008_27120.
* UDP-N-acetylmuramoyl-L-alanine => UDP-N-acetylmuramoyl-L-alanyl-D-glutamate. ATP + UDP-N-acetylmuramoyl-L-alanine + D-Glutamate <=> ADP + Orthophosphate + UDP-N-acetylmuramoyl-L-alanyl-D-glutamate (R02783, EC 6.3.2.9). Catalysed by UDP-N-acetylmuramoylalanine--D-glutamate ligase: DC008_08800.
* UDP-N-acetylmuramoyl-L-alanyl-gamma-D-glutamyl-L-lysine + D-Alanyl-D-alanine => UDPMurNAc(oyl-L-Ala-D-gamma-Glu-L-Lys-D-Ala-D-Ala). ATP + UDP-N-acetylmuramoyl-L-alanyl-gamma-D-glutamyl-L-lysine + D-Alanyl-D-alanine <=> ADP + Orthophosphate + UDPMurNAc(oyl-L-Ala-D-gamma-Glu-L-Lys-D-Ala-D-Ala) (R04573, EC 6.3.2.10). Catalysed by UDP-N-acetylmuramoyl-tripeptide--D-alanyl-D-alanine ligase: DC008_08810.
* UDPMurNAc(oyl-L-Ala-D-gamma-Glu-L-Lys-D-Ala-D-Ala) + di-trans,poly-cis-Undecaprenyl phosphate => MurAc(oyl-L-Ala-D-gamma-Glu-L-Lys-D-Ala-D-Ala)-diphospho-undecaprenol. UDPMurNAc(oyl-L-Ala-D-gamma-Glu-L-Lys-D-Ala-D-Ala) + di-trans,poly-cis-Undecaprenyl phosphate <=> UMP + MurAc(oyl-L-Ala-D-gamma-Glu-L-Lys-D-Ala-D-Ala)-diphospho-undecaprenol (R05629, EC 2.7.8.13). Catalysed by phospho-N-acetylmuramoyl-pentapeptide-transferase: DC008_08805.
* MurAc(oyl-L-Ala-D-gamma-Glu-L-Lys-D-Ala-D-Ala)-diphospho-undecaprenol => Undecaprenyl-diphospho-N-acetylmuramoyl-(N-acetylglucosamine)-L-alanyl-gamma-D-glutamyl-L-lysyl-D-alanyl-D-alanine. MurAc(oyl-L-Ala-D-gamma-Glu-L-Lys-D-Ala-D-Ala)-diphospho-undecaprenol + UDP-N-acetyl-alpha-D-glucosamine <=> Undecaprenyl-diphospho-N-acetylmuramoyl-(N-acetylglucosamine)-L-alanyl-gamma-D-glutamyl-L-lysyl-D-alanyl-D-alanine + UDP (R05662, EC 2.4.1.227). Catalysed by UDP-N-acetylglucosamine--N-acetylmuramyl-(pentapeptide) pyrophosphoryl-undecaprenol N-acetylglucosamine transferase: murG (DC008_08790).
* Undecaprenyl-diphospho-N-acetylmuramoyl-(N-acetylglucosamine)-L-alanyl-gamma-D-glutamyl-L-lysyl-D-alanyl-D-alanine => Undecaprenyl-diphospho-N-acetylmuramoyl-(N-acetylglucosamine)-L-alanyl-D-isoglutaminyl-L-lysyl-D-alanyl-D-alanine. ATP + Undecaprenyl-diphospho-N-acetylmuramoyl-(N-acetylglucosamine)-L-alanyl-gamma-D-glutamyl-L-lysyl-D-alanyl-D-alanine + Ammonia <=> ADP + Orthophosphate + Undecaprenyl-diphospho-N-acetylmuramoyl-(N-acetylglucosamine)-L-alanyl-D-isoglutaminyl-L-lysyl-D-alanyl-D-alanine (R05030, EC 6.3.5.13). Catalysed by lipid II isoglutaminyl synthase (glutamine-hydrolysing): DC008_04270; lipid II isoglutaminyl synthase (glutamine-hydrolysing): DC008_04265.
* UDP-N-acetylmuramoyl-L-alanyl-D-glutamate => UDP-N-acetylmuramoyl-L-alanyl-gamma-D-glutamyl-meso-2,6-diaminopimelate. ATP + UDP-N-acetylmuramoyl-L-alanyl-D-glutamate + meso-2,6-Diaminoheptanedioate <=> ADP + Orthophosphate + UDP-N-acetylmuramoyl-L-alanyl-gamma-D-glutamyl-meso-2,6-diaminopimelate (R02788, EC 6.3.2.13). Catalysed by UDP-N-acetylmuramoyl-L-alanyl-D-glutamate--2,6-diaminopimelate ligase: DC008_08815.
* UDP-N-acetylmuramoyl-L-alanyl-gamma-D-glutamyl-meso-2,6-diaminopimelate + D-Alanyl-D-alanine => UDP-N-acetylmuramoyl-L-alanyl-D-glutamyl-6-carboxy-L-lysyl-D-alanyl-D-alanine. ATP + UDP-N-acetylmuramoyl-L-alanyl-gamma-D-glutamyl-meso-2,6-diaminopimelate + D-Alanyl-D-alanine <=> ADP + Orthophosphate + UDP-N-acetylmuramoyl-L-alanyl-D-glutamyl-6-carboxy-L-lysyl-D-alanyl-D-alanine (R04617, EC 6.3.2.10). Catalysed by UDP-N-acetylmuramoyl-tripeptide--D-alanyl-D-alanine ligase: DC008_08810.
* UDP-N-acetylmuramoyl-L-alanyl-D-glutamyl-6-carboxy-L-lysyl-D-alanyl-D-alanine + di-trans,poly-cis-Undecaprenyl phosphate => Undecaprenyl-diphospho-N-acetylmuramoyl-L-alanyl-D-glutamyl-meso-2,6-diaminopimeloyl-D-alanyl-D-alanine. UDP-N-acetylmuramoyl-L-alanyl-D-glutamyl-6-carboxy-L-lysyl-D-alanyl-D-alanine + di-trans,poly-cis-Undecaprenyl phosphate <=> UMP + Undecaprenyl-diphospho-N-acetylmuramoyl-L-alanyl-D-glutamyl-meso-2,6-diaminopimeloyl-D-alanyl-D-alanine (R05630, EC 2.7.8.13). Catalysed by phospho-N-acetylmuramoyl-pentapeptide-transferase: DC008_08805.
* Undecaprenyl-diphospho-N-acetylmuramoyl-L-alanyl-D-glutamyl-meso-2,6-diaminopimeloyl-D-alanyl-D-alanine => Undecaprenyl-diphospho-N-acetylmuramoyl-(N-acetylglucosamine)-L-alanyl-D-glutamyl-meso-2,6-diaminopimeloyl-D-alanyl-D-alanine. Undecaprenyl-diphospho-N-acetylmuramoyl-L-alanyl-D-glutamyl-meso-2,6-diaminopimeloyl-D-alanyl-D-alanine + UDP-N-acetyl-alpha-D-glucosamine <=> Undecaprenyl-diphospho-N-acetylmuramoyl-(N-acetylglucosamine)-L-alanyl-D-glutamyl-meso-2,6-diaminopimeloyl-D-alanyl-D-alanine + UDP (R05032, EC 2.4.1.227). Catalysed by UDP-N-acetylglucosamine--N-acetylmuramyl-(pentapeptide) pyrophosphoryl-undecaprenol N-acetylglucosamine transferase: murG.
* UDP-N-acetyl-3-(1-carboxyvinyl)-D-glucosamine => UDP-N-acetylmuramate. UDP-N-acetylmuramate + NADP+ <=> UDP-N-acetyl-3-(1-carboxyvinyl)-D-glucosamine + NADPH + H+ (R03192, EC 1.3.1.98). Catalysed by UDP-N-acetylmuramate dehydrogenase: DC008_20660.
* D-Alanine <=> D-Alanyl-D-alanine. ATP + 2 D-Alanine <=> ADP + Orthophosphate + D-Alanyl-D-alanine (R01150, EC 6.3.2.4). Catalysed by D-alanine-D-alanine ligase: DC008_24995.
* trans,trans-Farnesyl diphosphate => di-trans,poly-cis-Undecaprenyl diphosphate. trans,trans-Farnesyl diphosphate + 8 Isopentenyl diphosphate <=> di-trans,poly-cis-Undecaprenyl diphosphate + 8 Diphosphate (R06447, EC 2.5.1.31). Catalysed by undecaprenyl diphosphate synthase: DC008_10720, uppS (DC008_34600).
* di-trans,poly-cis-Undecaprenyl diphosphate => di-trans,poly-cis-Undecaprenyl phosphate. di-trans,poly-cis-Undecaprenyl diphosphate + H2O <=> di-trans,poly-cis-Undecaprenyl phosphate + Orthophosphate (R05627, EC 3.6.1.27). Catalysed by undecaprenyl-diphosphatase: DC008_04710; undecaprenyl-diphosphatase: DC008_16140.

Other genes on the map:
* DC008_08820: cell division protein [K03587; EC 3.4.16.4]
* ftsW (DC008_08795): putative lipid II flippase FtsW [K03588; EC 2.4.99.28]
* DC008_17720: cell division protein FtsW [K03588; EC 2.4.99.28]
* DC008_23570: cell division protein FtsW [K03588; EC 2.4.99.28]
* DC008_07610: penicillin-binding protein [K05364]
* DC008_17715: penicillin-binding protein [K05364]
* DC008_22420: penicillin-binding protein [K05366; EC 2.4.99.28, 3.4.16.4]
* mrdA (DC008_11260): penicillin-binding protein 2 [K05515; EC 3.4.16.4]
* DC008_11255: rod shape-determining protein RodA [K05837; EC 2.4.99.28]
* DC008_01395: D-alanyl-D-alanine carboxypeptidase [K07258; EC 3.4.16.4]
* DC008_03005: D-alanyl-D-alanine carboxypeptidase [K07258; EC 3.4.16.4]
* DC008_14735: D-alanyl-D-alanine carboxypeptidase [K07258; EC 3.4.16.4]
* DC008_17890: D-alanyl-D-alanine carboxypeptidase [K07258; EC 3.4.16.4]
* DC008_21580: D-alanyl-D-alanine carboxypeptidase [K07258; EC 3.4.16.4]
* dacB (DC008_13290): D-alanyl-D-alanine carboxypeptidase\/D-alanyl-D-alanine-endopeptidase [K07259; EC 3.4.16.4, 3.4.21.-]
* dacB (DC008_19360): D-alanyl-D-alanine carboxypeptidase\/D-alanyl-D-alanine-endopeptidase [K07259; EC 3.4.16.4, 3.4.21.-]
